Protein biosynthesis > translation initiation > mRNA loading > eIF4F mRNA unwinding complex > component eIF4G
Ananas comosus, MapMan bin assignment (PLAZA 5.0)

Identifier: 17.4.2.3.2
Parent bin: Protein biosynthesis > translation initiation > mRNA loading > eIF4F mRNA unwinding complex

Genes assigned to this bin (1):
- LOC109707915 (eukaryotic translation initiation factor 4G)
